A KEGG organism pathway
Organism: Acidihalobacter aeolianus (Prokaryotes > Bacteria > other Gammaproteobacteria > Acidihalobacter)
Projected from a reference pathway through KEGG orthologs, so not all of it need apply to this organism.

Reactions
- 3-Oxopropanoate => Acetyl-CoA. 3-Oxopropanoate + CoA + NAD+ <=> Acetyl-CoA + CO2 + NADH + H+ (R00705, EC 1.2.1.18, 1.2.1.27). Catalysed by malonate-semialdehyde dehydrogenase (acetylating) / methylmalonate-semialdehyde dehydrogenase: BJI67_05355.
- 3-Oxopropanoate => Acetyl-CoA. 3-Oxopropanoate + CoA + NADP+ <=> Acetyl-CoA + CO2 + NADPH + H+ (R00706, EC 1.2.1.18). Catalysed by malonate-semialdehyde dehydrogenase (acetylating) / methylmalonate-semialdehyde dehydrogenase: BJI67_05355.
- 3-Oxopropanoate <=> beta-Alanine. L-Alanine + 3-Oxopropanoate <=> Pyruvate + beta-Alanine (R00907, EC 2.6.1.18). Catalysed by beta-alanine--pyruvate transaminase: BJI67_05365.
- beta-Alanine => Pantothenate. ATP + (R)-Pantoate + beta-Alanine <=> AMP + Diphosphate + Pantothenate (R02473, EC 6.3.2.1). Catalysed by pantoate--beta-alanine ligase: BJI67_05440.
- L-Aspartate => beta-Alanine. L-Aspartate <=> beta-Alanine + CO2 (R00489, EC 4.1.1.15). Catalysed by glutamate decarboxylase: BJI67_04960.
- 3-Ureidopropionate <=> beta-Alanine. 3-Ureidopropionate + H2O <=> beta-Alanine + CO2 + Ammonia (R00905, EC 3.5.1.6). Catalysed by beta-ureidopropionase / N-carbamoyl-L-amino-acid hydrolase: BJI67_02685.
- 1,3-Diaminopropane => 3-Aminopropanal. 1,3-Diaminopropane + Oxygen + H2O <=> 3-Aminopropanal + Ammonia + Hydrogen peroxide (R03139, EC 1.4.3.21). Catalysed by primary-amine oxidase: tynA (BJI67_05120).

Name of this pathway: beta-Alanine metabolism - Acidihalobacter aeolianus
KEGG pathway aaeo00410
Class: Metabolism > Metabolism of other amino acids
